Protein lipoylation via endogenous pathway in Caldimonas thermodepolymerans

Class: Protein modification. Proteins placed by automatic annotation (unreviewed entries).

Sub-pathway: protein N(6)-(lipoyl)lysine from octanoyl-[acyl-carrier-protein]
Step 1 of 2: lipoyl(octanoyl) transferase (EC 2.3.1.181). Genes: lipB (C1702_08145, A0A2S5T5K5)
  octanoyl-[ACP] + L-lysyl-[protein] = N(6)-octanoyl-L-lysyl-[protein] + holo-[ACP] + H(+) [RHEA:17665]
Step 2 of 2: lipoyl synthase (EC 2.8.1.8). Genes: lipA (C1702_08140, A0A2S5T5S7)
  [[Fe-S] cluster scaffold protein carrying a second [4Fe-4S](2+) cluster] + N(6)-octanoyl-L-lysyl-[protein] + 2 oxidized [2Fe-2S]-[ferredoxin] + 2 S-adenosyl-L-methionine + 4 H(+) = [[Fe-S] cluster scaffold protein] + N(6)-[(R)-dihydrolipoyl]-L-lysyl-[protein] + 4 Fe(3+) + 2 hydrogen sulfide + 2 5'-deoxyadenosine + 2 L-methionine + 2 reduced [2Fe-2S]-[ferredoxin] [RHEA:16585]
